Polypeptide chain elongation in Bremerella volcania

Class: Protein biosynthesis. Proteins placed by automatic annotation (unreviewed entries).

Other members. Genes: efp (Pan97_01530, A0A518C1T9)
